One subsystem of Gut microbiome atlas model msp_1056, a genome-scale metabolic model of unclassified Sutterella (metagenomic species pangenome msp_1056): 3 reactions.
The model file names no subsystems; reactions are grouped by the subsystem or pathway that their identifiers have in BiGG, VMH, KEGG or MetaCyc, so a group may be only a fragment of its pathway.

reaction | equation | compartment | EC | gene rule | PMID
Aldehyde:NAD+ oxidoreductase | H2O + NAD + Perillaldehyde => NADH + 2 H+ + Perillic acid | cytosol | 1.2.1.3 | - | -
cis-2-Methyl-5-isopropylhexa-2,5-dienoyl-CoA hydro-lyase | H2O + cis-2-Methyl-5-isopropylhexa-2,5-dienoyl-CoA <=> 3-Hydroxy-2,6-dimethyl-5-methylene-heptanoyl-CoA | cytosol | 4.2.1.17 | - | -
trans-2-Methyl-5-isopropylhexa-2,5-dienoyl-CoA hydro-lyase | H2O + trans-2-Methyl-5-isopropylhexa-2,5-dienoyl-CoA <=> 3-Hydroxy-2,6-dimethyl-5-methylene-heptanoyl-CoA | cytosol | 4.2.1.17 | - | -

Subsystem: Limonene and pinene degradation